Organism: Spongiibacter IMCC21906, genome GCF_001010805.1 (Gammaproteobacteria); 4 of 8 orthologous groups of one pathway present.

- dxs, Deoxyxylulose-5-phosphate synthase (COG1154; EC 2.2.1.7): IMCC21906_RS03605 (WP_047011029.1, 635 aa)
  D-glyceraldehyde 3-phosphate + pyruvate + H(+) = 1-deoxy-D-xylulose 5-phosphate + CO2
- pdxA, 4-hydroxy-L-threonine phosphate dehydrogenase PdxA (COG1995; EC 1.1.1.262): IMCC21906_RS07455 (WP_047011644.1, 331 aa)
  4-(phosphooxy)-L-threonine + NAD(+) = 3-amino-2-oxopropyl phosphate + CO2 + NADH
- pdxJ, Pyridoxine 5'-phosphate synthase PdxJ (COG0854; EC 2.6.99.2): IMCC21906_RS11140 (WP_047012227.1, 253 aa)
  3-amino-2-oxopropyl phosphate + 1-deoxy-D-xylulose 5-phosphate = pyridoxine 5'-phosphate + phosphate + 2 H2O + H(+)
- pdxH, Pyridoxine/pyridoxamine 5'-phosphate oxidase (COG0259; EC 1.4.3.5): IMCC21906_RS00125 (WP_047010455.1, 179 aa)
  (1) pyridoxamine 5'-phosphate + O2 + H2O = pyridoxal 5'-phosphate + H2O2 + NH4(+). (2) pyridoxine 5'-phosphate + O2 = pyridoxal 5'-phosphate + H2O2
Not found in this genome: PdxB (COG1052), pdxK (COG2240), SNZ1 (COG0214), SNZ2 (COG0311)

Pathway or system: Pyridoxal phosphate biosynthesis.
